FMN biosynthesis in Hyphococcus luteus

Class: Cofactor biosynthesis. Proteins placed by automatic annotation (unreviewed entries).

Sub-pathway: FMN from riboflavin (ATP route)
Step 1 of 1: riboflavin kinase (EC 2.7.1.26); FAD synthase (EC 2.7.7.2). Genes: CW354_09310 (A0A2S7K7K4)
  riboflavin + ATP = FMN + ADP + H(+) [RHEA:14357]
  FMN + ATP + H(+) = FAD + diphosphate [RHEA:17237]
